EMBL GEMs Geodermatophilus soli DSM 45843: Reactions with no subsystem
Organism: Geodermatophilus soli DSM 45843
20 reactions and 14 genes.

1. Alcohol dehydrogenase (ethanol, NADP) (ALCD2yi), EC 1.1.1.71
   Acetaldehyde + H+ + NADPH → Ethanol + NADP+  (cytosol)
   Genes: WP_091240955.1

2. Alcohol dehydrogenase (propanol) (ALCD3), EC 1.1.1.202
   NAD+ + 1-Propanol ⇌ H+ + NADH + Propanal  (cytosol)
   Genes: WP_091239823.1 or WP_091239846.1

3. Arsenate reductase (thioredoxin) (ASR2), EC 1.20.4.4
   Arsenate + Reduced thioredoxin → Arsenite + H2O + Oxidized thioredoxin  (cytosol)
   Genes: WP_091246303.1

4. 3 hydroxyacyl CoA dehydratase  3 hydroxydodecanoyl CoA (ECOAH5_2)
   (S)-3-Hydroxydodecanoyl-CoA ⇌ H2O + Trans Dodec 2 enoyl CoA  (cytosol)
   Genes: WP_091247107.1

5. Flavodoxin reductase (NADPH) (FLDR), EC 1.19.1.1, 1.19.1.
   H+ + NADPH + Flavodoxin (oxidized) - obsolete → NADP+ + Flavodoxin (reduced) - obsolete  (cytosol)
   Genes: WP_091240401.1 and WP_091245380.1

6. 3 hydroxyacyl CoA dehydrogenase  acetoacetyl CoA (HACD1_2)
   Acetoacetyl-CoA + H+ + NADH ⇌ NAD+ + S 3 Hydroxybutyryl CoA  (cytosol)
   Genes: WP_091242518.1

7. 3 hydroxyacyl CoA dehydratase  3 hydroxybutanoyl CoA (ECOAH1_2)
   S 3 Hydroxybutyryl CoA ⇌ Crotonoyl-CoA + H2O  (cytosol)
   Genes: WP_091247107.1

8. Acetohydroxy acid isomeroreductase (KARA1i), EC 1.1.1.86
   (S)-2-Acetolactate + H+ + NADPH → (R)-2,3-Dihydroxy-3-methylbutanoate + NADP+  (cytosol)
   Genes: WP_091242656.1

9. 3-ketoacyl-CoA thiolase (KAT2), EC 2.3.1.9
   3-Oxohexanoyl-CoA + CoA → Acetyl-CoA + Butanoyl-CoA  (cytosol)
   Genes: WP_091238602.1 or WP_091240462.1 or WP_091246592.1

10. Hydroxymethylglutaryl CoA synthase (ir) (HMGCOASi), EC 2.3.3.10
   Acetoacetyl-CoA + Acetyl-CoA + H2O → CoA + H+ + Hydroxymethylglutaryl CoA  (cytosol)

11. 3-ketoacyl-CoA thiolase (KAT3), EC 2.3.1.9
   3-Oxooctanoyl-CoA + CoA → Acetyl-CoA + Hexanoyl-CoA (n-C6:0CoA)  (cytosol)
   Genes: WP_091238602.1 or WP_091240462.1 or WP_091246592.1

12. 3-ketoacyl-CoA thiolase (KAT4), EC 2.3.1.9
   3-Oxodecanoyl-CoA + CoA → Acetyl-CoA + Octanoyl-CoA (n-C8:0CoA)  (cytosol)
   Genes: WP_091238602.1 or WP_091240462.1 or WP_091246592.1

13. 3-ketoacyl-CoA thiolase (KAT5), EC 2.3.1.9
   3-Oxododecanoyl-CoA + CoA → Acetyl-CoA + Decanoyl-CoA (n-C10:0CoA)  (cytosol)
   Genes: WP_091238602.1 or WP_091240462.1 or WP_091246592.1

14. 3-ketoacyl-CoA thiolase (KAT6), EC 2.3.1.9
   3-Oxotetradecanoyl-CoA + CoA → Acetyl-CoA + Dodecanoyl-CoA (n-C12:0CoA)  (cytosol)
   Genes: WP_091238602.1 or WP_091240462.1 or WP_091246592.1

15. 3-ketoacyl-CoA thiolase (KAT7), EC 2.3.1.9
   3-Oxohexadecanoyl-CoA + CoA → Acetyl-CoA + Tetradecanoyl-CoA (n-C14:0CoA)  (cytosol)
   Genes: WP_091238602.1 or WP_091240462.1 or WP_091246592.1

16. Phosphoglucosamine mutase (PGAMTi), EC 5.4.2.10
   D-Glucosamine 6-phosphate → D-Glucosamine 1-phosphate  (cytosol)

17. Phosphoglycerate mutase (PGM_1), EC 5.4.2.12
   3-Phospho-D-glycerate ⇌ D-Glycerate 2-phosphate  (cytosol)
   Genes: WP_091246260.1

18. PPGKr, EC 3.1.3.9
   D-Glucose 6-phosphate + H2O → D-Glucose + Phosphate  (cytosol)
   Genes: WP_091249685.1

19. SCYSSL (SCYSSL_1)
   2 Reduced glutathione + S-Sulfo-L-cysteine ⇌ L-Cysteine + Oxidized glutathione + H+ + Sulfite  (cytosol)

20. Biomass reaction (Growth)
   0.000215957 10-Formyltetrahydrofolate + 0.497466 L-Alanine + 0.000215957 S-Adenosyl-L-methionine + 0.286451 L-Arginine + 0.233442 L-Asparagine + 0.233442 L-Aspartate + 52.4155 ATP + 0.00504062 Calcium + 0.00504062 Chloride + 0.000557809 CoA + 9.68419e-05 Co2+ + 0.129292 CTP + 0.000686609 Cu2+ + 0.0886878 L-Cysteine + 0.0253397 DATP + 0.0261638 DCTP + 0.0261638 DGTP + 0.0253397 DTTP + 0.000215957 FAD + 0.00650293 Fe2+ + 0.00756142 Fe3+ + 0.254849 L-Glutamine + 0.254849 L-Glutamate + 0.59329 Glycine + 0.208303 GTP + 47.0666 H2O + 0.0917461 L-Histidine + 0.281354 L-Isoleucine + 0.189029 Potassium + 0.436303 L-Leucine + 0.332324 L-Lysine + 0.148832 L-Methionine + 0.00840103 Magnesium + 0.000215957 5,10-Methylenetetrahydrofolate + 0.000669178 Mn2+ + 9.68419e-05 Menaquinol 8 + 0.00177318 NAD+ + 0.000432883 NADP+ + 0.179414 L-Phenylalanine + 0.214074 L-Proline + 0.000215957 Pyridoxal 5'-phosphate + 0.000215957 Riboflavin + 0.208977 L-Serine + 0.004201 Sulfate + 0.000215957 5,6,7,8-Tetrahydrofolate + 0.000215957 Thiamine diphosphate + 0.245675 L-Threonine + 0.0550478 L-Tryptophan + 0.133541 L-Tyrosine + 0.0968419 Undecaprenyl-diphospho-N-acetylmuramoyl-(N-acetylglucosamine)-L-ala-D-glu-meso-2,6-diaminopimeloyl-D-ala-D-ala + 0.139553 UTP + 0.409798 L-Valine + 0.000330231 Zinc → 52.2462 ADP + 52.2462 H+ + 52.242 Phosphate + 0.749462 Diphosphate  (cytosol)

Genes: WP_091240955.1, WP_091239823.1, WP_091239846.1, WP_091246303.1, WP_091247107.1, WP_091240401.1, WP_091245380.1, WP_091242518.1, WP_091242656.1, WP_091238602.1, WP_091240462.1, WP_091246592.1, WP_091246260.1, WP_091249685.1